Organism: Streptomyces griseoaurantiacus. Proteins placed by automatic annotation (unreviewed entries).

Sub-pathway: UDP from UMP (UMPK route)
Step 1 of 1: UMP kinase (EC 2.7.4.22). Genes: pyrH (OHN36_08315, A0A1G7UCR3)
  UMP + ATP = UDP + ADP [RHEA:24400]

Sub-pathway: CTP from UDP
Step 2 of 2: CTP synthase (glutamine hydrolyzing) (EC 6.3.4.2). Genes: pyrG (OHN36_25835, A0A1G7H6U3)
  UTP + L-glutamine + ATP + H2O = CTP + L-glutamate + ADP + phosphate + 2 H(+) [RHEA:26426]
  L-glutamine + H2O = L-glutamate + NH4(+) [RHEA:15889]
  UTP + NH4(+) + ATP = CTP + ADP + phosphate + 2 H(+) [RHEA:16597]

Pathway: CTP biosynthesis via de novo pathway (pyrimidine metabolism) in Streptomyces griseoaurantiacus.
